Organism: Toxoplasma gondii. Proteins placed by automatic annotation (unreviewed entries).

Sub-pathway: L-serine from 3-phospho-D-glycerate
Step 1 of 3: phosphoglycerate dehydrogenase (EC 1.1.1.95). Genes: TGRH88_031130 (A0A7J6K8N4)
  (2R)-3-phosphoglycerate + NAD(+) = 3-phosphooxypyruvate + NADH + H(+) [RHEA:12641]
Step 2 of 3: phosphoserine transaminase (EC 2.6.1.52). Genes: TGRH88_058720 (A0A7J6JT07)
  O-phospho-L-serine + 2-oxoglutarate = 3-phosphooxypyruvate + L-glutamate [RHEA:14329]

Not placed at a step:
Other members. Genes: TGRH88_001580 (A0A7J6KFS8)

Pathway: L-serine biosynthesis (amino-acid biosynthesis) in Toxoplasma gondii.
